A KEGG organism pathway
Organism: Mycolicibacterium litorale (Prokaryotes > Bacteria > Actinomycetota > Mycolicibacterium)
Genes are placed on KEGG's reference pathway by orthology. The organism may not use every step.
Only part of this genome's gene assignments is listed here.

[Reactions]
* GTP => 2,5-Diamino-6-(5-phospho-D-ribosylamino)pyrimidin-4(3H)-one. GTP + 4 H2O <=> Formate + 2,5-Diamino-6-(5-phospho-D-ribosylamino)pyrimidin-4(3H)-one + 2 Orthophosphate (R00425, EC 3.5.4.25). Catalysed by 3,4-dihydroxy 2-butanone 4-phosphate synthase / GTP cyclohydrolase II: B1R94_28760.
* D-Ribulose 5-phosphate => L-3,4-Dihydroxybutan-2-one 4-phosphate. D-Ribulose 5-phosphate <=> L-3,4-Dihydroxybutan-2-one 4-phosphate + Formate (R07281, EC 4.1.99.12). Catalysed by 3,4-dihydroxy 2-butanone 4-phosphate synthase / GTP cyclohydrolase II: B1R94_28760.
* Riboflavin => FMN. ATP + Riboflavin <=> ADP + FMN (R00549, EC 2.7.1.26). Catalysed by riboflavin kinase / FMN adenylyltransferase: B1R94_17735.
* FMN => FAD. ATP + FMN <=> Diphosphate + FAD (R00161, EC 2.7.7.2). Catalysed by riboflavin kinase / FMN adenylyltransferase: B1R94_17735.

Name of this pathway: Riboflavin metabolism - Mycolicibacterium litorale
KEGG pathway mll00740
Class: Metabolism > Metabolism of cofactors and vitamins
